Organism: Flavobacterium agri. Proteins placed by automatic annotation (unreviewed entries).

Sub-pathway: 3-deoxy-D-manno-octulosonate from D-ribulose 5-phosphate
Step 2 of 3: 3-deoxy-8-phosphooctulonate synthase (EC 2.5.1.55). Genes: kdsA (HZF10_15050, A0A7Y8Y6T0)
  D-arabinose 5-phosphate + phosphoenolpyruvate + H2O = 3-deoxy-alpha-D-manno-2-octulosonate-8-phosphate + phosphate [RHEA:14053]

Pathway: 3-deoxy-D-manno-octulosonate biosynthesis (carbohydrate biosynthesis) in Flavobacterium agri.
